CRISPR-Cas system in Guyparkeria halophila sp2

Genome GCF_009734265.1 (Gammaproteobacteria); 6 of 46 orthologous groups present.

- Cas3, CRISPR-Cas type I system-associated endonuclease/helicase Cas3 (COG1203): GM160_RS08080 (WP_156574426.1, 868 aa)
- Cas1, CRISPR-Cas system-associated integrase Cas1 (COG1518): GM160_RS08035 (WP_197039075.1, 291 aa)
- Csa3, CRISPR-associated protein Csa3, CARF domain (COG3415): GM160_RS05100 (WP_156573684.1, 316 aa), GM160_RS07150 (WP_156574200.1, 316 aa), GM160_RS08100 (WP_156574432.1, 316 aa)
- Cas6e, CRISPR-Cas system endoribonuclease Cas6e, RAMP superfamily (COG5934): GM160_RS08045 (WP_156574418.1, 214 aa), GM160_RS08060 (WP_156574420.1, 158 aa)
- Cas8e, CRISPR-Cas system type I-E effector complex large subunit Cas8e (COG5942): GM160_RS08075 (WP_156574424.1, 533 aa)
- Cse2gr11, CRISPR-Cas system type I-E effector complex small subunit Cse2 (COG5949): GM160_RS08070 (WP_197039076.1, 187 aa)
Not found in this genome: Csm5 (COG1332), Cmr4 (COG1336), Csm3 (COG1337), Cas2 (COG1343), Cas10 (COG1353), Cmr1 (COG1367), Csm2 (COG1421), Cas4 (COG1468), Csx1 (COG1517), Csm4 (COG1567), Cas6 (COG1583), Cmr6 (COG1604), Cas5 (COG1688), Cmr3 (COG1769), Cas7 (COG1857), Cas3 (COG2254), Cmr5 (COG3337), Cas9 (COG3513), Cas7 (COG3649), Csm6 (COG4006), Cas4 (COG4343), Cas6a (COG5551), Cas10d (COG5930), Cas12a (COG5931), Cas3f (COG5932), Cas5f (COG5933), Cas6f (COG5935), Cas7f (COG5936), Cas8a4 (COG5937), Cas8b1 (COG5938), Cas8b2 (COG5939), Cas8b3 (COG5940), Cas8c (COG5941), Cas8f (COG5943), Cas8g1 (COG5944), Csb1gr7 (COG5945), Csb5gr5 (COG5946), Csc1gr5 (COG5947), Csc2gr7 (COG5948), Csx10gr5 (COG5950)
